A KEGG organism pathway
Organism: Deinococcus irradiatisoli (Prokaryotes > Bacteria > Deinococcota > Deinococcus)
The steps and any description are KEGG's general ones. This genome's genes are matched to them by orthology.

Reactions:
* 1D-myo-Inositol 3-phosphate => myo-Inositol. 1D-myo-Inositol 3-phosphate + H2O <=> myo-Inositol + Orthophosphate (R01187, EC 3.1.3.25). Catalysed by myo-inositol-1(or 4)-monophosphatase: DKM44_11590.
* Inositol 1-phosphate => myo-Inositol. Inositol 1-phosphate + H2O <=> myo-Inositol + Orthophosphate (R01185, EC 3.1.3.25). Catalysed by myo-inositol-1(or 4)-monophosphatase: DKM44_11590.
* Glycerone phosphate => D-Glyceraldehyde 3-phosphate. D-Glyceraldehyde 3-phosphate <=> Glycerone phosphate (R01015, EC 5.3.1.1). Catalysed by triosephosphate isomerase (TIM): DKM44_07860.
* myo-Inositol 4-phosphate => myo-Inositol. myo-Inositol 4-phosphate + H2O <=> myo-Inositol + Orthophosphate (R01186, EC 3.1.3.25). Catalysed by myo-inositol-1(or 4)-monophosphatase: DKM44_11590.

This pathway is Inositol phosphate metabolism - Deinococcus irradiatisoli.
KEGG pathway dez00562
Class: Metabolism > Carbohydrate metabolism
